A KEGG organism pathway
Organism: Delftia lacustris (Prokaryotes > Bacteria > Betaproteobacteria > Delftia)
Derived from the reference map by orthology, which does not show that the pathway is active here.

[Reaction sequence 1]
1. D-Glucose 1-phosphate => dTDP-glucose. dTTP + D-Glucose 1-phosphate <=> Diphosphate + dTDP-glucose (R02328, EC 2.7.7.24). Catalysed by glucose-1-phosphate thymidylyltransferase: rfbA (I6G47_18155).
2. dTDP-glucose => dTDP-4-oxo-6-deoxy-D-glucose. dTDP-glucose <=> dTDP-4-oxo-6-deoxy-D-glucose + H2O (R06513, EC 4.2.1.46). Catalysed by dTDP-glucose 4,6-dehydratase: rfbB (I6G47_18165).
3. dTDP-4-oxo-6-deoxy-D-glucose <=> dTDP-4-dehydro-beta-L-rhamnose (R06514, EC 5.1.3.13). Catalysed by dTDP-4-dehydrorhamnose 3,5-epimerase: rfbC (I6G47_18150).
4. dTDP-4-dehydro-beta-L-rhamnose => dTDP-L-rhamnose. dTDP-L-rhamnose + NADP+ <=> dTDP-4-dehydro-beta-L-rhamnose + NADPH + H+ (R02777, EC 1.1.1.133). Catalysed by dTDP-4-dehydrorhamnose reductase: rfbD (I6G47_18160).

[Further reactions]
1D-myo-Inositol 3-phosphate => myo-Inositol. 1D-myo-Inositol 3-phosphate + H2O <=> myo-Inositol + Orthophosphate (R01187, EC 3.1.3.25). Catalysed by myo-inositol-1(or 4)-monophosphatase: I6G47_12680.
myo-Inositol => 2,4,6/3,5-Pentahydroxycyclohexanone. myo-Inositol + NAD+ <=> 2,4,6/3,5-Pentahydroxycyclohexanone + NADH + H+ (R01183, EC 1.1.1.18). Catalysed by myo-inositol 2-dehydrogenase / D-chiro-inositol 1-dehydrogenase: I6G47_09065.

The pathway described above: Streptomycin biosynthesis - Delftia lacustris
KEGG pathway dla00521
Class: Metabolism > Biosynthesis of other secondary metabolites

[Modules complete in this genome]
dTDP-L-Rha biosynthesis, Glc-1P => dTDP-L-Rha (M00793)
